Organism: Corynebacterium timonense. Proteins placed by automatic annotation (unreviewed entries).

Sub-pathway: AMP from IMP
Step 1 of 2: adenylosuccinate synthase (EC 6.3.4.4). Genes: purA (SAMN04488539_2532, A0A1H1VKD8)
  IMP + L-aspartate + GTP = N(6)-(1,2-dicarboxyethyl)-AMP + GDP + phosphate + 2 H(+) [RHEA:15753]
Step 2 of 2: adenylosuccinate lyase (EC 4.3.2.2). Genes: SAMN04488539_0114 (A0A1H1L8Z3)
  N(6)-(1,2-dicarboxyethyl)-AMP = fumarate + AMP [RHEA:16853]
  (2S)-2-[5-amino-1-(5-phospho-beta-D-ribosyl)imidazole-4-carboxamido]succinate = 5-amino-1-(5-phospho-beta-D-ribosyl)imidazole-4-carboxamide + fumarate [RHEA:23920]

Pathway: AMP biosynthesis via de novo pathway (purine metabolism) in Corynebacterium timonense.
